MapMan bin: External stimuli response > pathogen > defense mechanisms > WRKY33-dependent plant immunity > WRKY33-activating protein *(SIB)
Species: Solanum tuberosum
Database: MapMan bin assignment (Mercator4 v7, UniTato)
Identifier: 26.11.3.2.2
Parent bin: External stimuli response > pathogen > defense mechanisms > WRKY33-dependent plant immunity

Genes assigned to this bin (4):
- Soltu.DM.10G029650
- PGSC0003DMG400001001
- PGSC0003DMG400023543
- Soltu.DM.01G035690
